Sulfur metabolism in Culex quinquefasciatus

Class: Energy metabolism. Proteins placed by automatic annotation (unreviewed entries).

Other members. Genes: 6035931 (B0WBF7)
